Nitrotoluene degradation in Streptococcus halitosis
Subsystem of 2172545.9 (emmamglass/ProbioticsAndWomensHealth), a genome-scale metabolic model of Streptococcus halitosis. It holds 3 reactions and 1 gene.
The model file names no subsystems; reactions are grouped by the subsystem or pathway that their identifiers have in BiGG, VMH, KEGG or MetaCyc, so a group may be only a fragment of its pathway.
Identifiers like ccyn:CGC48_05255 are KEGG genes, often of other species, which seem to stand in for this genome's matching genes.

reaction | equation | compartment | EC | gene rule | PMID
rxn07804 | Trinitrotoluene + 2 NADPH + 2 H+ <=> 4-Hydroxylamino-2,6-dinitrotoluene + H2O + 2 NADP | cytosol | 1.-.-.- | ccyn:CGC48_05255 | -
rxn07807 | 2 NADH + 2 H+ + Trinitrotoluene <=> H2O + 2 NAD + 4-Hydroxylamino-2,6-dinitrotoluene | cytosol | 1.-.-.- | ccyn:CGC48_05255 | -
rxn07832 | 2 NADH + 2 H+ + Trinitrotoluene <=> 2-Hydroxylamino-4,6-dinitrotoluene + H2O + 2 NAD | cytosol | 1.-.-.- | ccyn:CGC48_05255 | -